Beta-alanine metabolism in Micrococcus luteus RIT324w
Subsystem of AGORA2 Micrococcus luteus RIT324w, a genome-scale metabolic model of Micrococcus luteus RIT324w, version 2.01. It holds 4 reactions and 4 genes.
Reactions are grouped by the subsystem they have in other AGORA2 strains.

reaction | equation | compartment | EC | gene rule | PMID
Aminobutyraldehyde Dehydrogenase | 4-Aminobutanal + H2O + NAD+ => 4-Aminobutanoate + 2 H+ + NADH | cytoplasm | 1.2.1.-, 1.2.1.19, 1.2.1.3 | Micrococcus_luteus_RIT324w__.RAST.CDS.1837 or Micrococcus_luteus_RIT324w__.RAST.CDS.1949 or Micrococcus_luteus_RIT324w__.RAST.CDS.1009 | -
4-Aminobutyraldehyde:nad[c]+ oxidoreductase | 4-Aminobutanal + H2O + NADP+ <=> 4-Aminobutanoate + 2 H+ + NADPH | cytoplasm | 1.2.1.3 | Micrococcus_luteus_RIT324w__.RAST.CDS.1837 or Micrococcus_luteus_RIT324w__.RAST.CDS.1009 or Micrococcus_luteus_RIT324w__.RAST.CDS.1949 | -
Aspartate 1-Decarboxylase | L-aspartate + H+ => beta-alanine + CO2 | cytoplasm | 4.1.1.11, 4.1.1.15 | Micrococcus_luteus_RIT324w__.RAST.CDS.2534 | -
Beta-Aminopropion Aldehyde:NAD+ Oxidoreductase | beta-Aminopropion aldehyde + H2O + NAD+ => beta-alanine + 2 H+ + NADH | cytoplasm | - | Micrococcus_luteus_RIT324w__.RAST.CDS.1009 or Micrococcus_luteus_RIT324w__.RAST.CDS.1949 or Micrococcus_luteus_RIT324w__.RAST.CDS.1837 | -

Genes: Micrococcus_luteus_RIT324w__.RAST.CDS.1837, Micrococcus_luteus_RIT324w__.RAST.CDS.1949, Micrococcus_luteus_RIT324w__.RAST.CDS.1009, Micrococcus_luteus_RIT324w__.RAST.CDS.2534